Organism: Brevibacterium jeotgali. Proteins placed by automatic annotation (unreviewed entries).

Sub-pathway: L-ectoine from L-aspartate 4-semialdehyde
Step 1 of 3: diaminobutyrate--2-oxoglutarate transaminase (EC 2.6.1.76). Genes: BJEO58_00083 (A0A2H1L281)
  L-2,4-diaminobutanoate + 2-oxoglutarate = L-aspartate 4-semialdehyde + L-glutamate [RHEA:11160]
Step 2 of 3: diaminobutyrate acetyltransferase (EC 2.3.1.178). Genes: ectA (BJEO58_00082, A0A2H1L0W4)
  L-2,4-diaminobutanoate + acetyl-CoA = (2S)-4-acetamido-2-aminobutanoate + CoA + H(+) [RHEA:16901]
Step 3 of 3: ectoine synthase (EC 4.2.1.108). Genes: ectC (BJEO58_00084, A0A2H1L0T7)
  (2S)-4-acetamido-2-aminobutanoate = L-ectoine + H2O [RHEA:17281]

Pathway: ectoine biosynthesis (amine and polyamine biosynthesis) in Brevibacterium jeotgali.
